4-amino-4-deoxy-alpha-L-arabinose undecaprenyl phosphate biosynthesis in Xenorhabdus poinarii G6

Class: Glycolipid biosynthesis. Proteins placed by automatic annotation (unreviewed entries).

Sub-pathway: 4-amino-4-deoxy-alpha-L-arabinose undecaprenyl phosphate from UDP-4-deoxy-4-formamido-beta-L-arabinose and undecaprenyl phosphate
Step 1 of 2: undecaprenyl-phosphate 4-deoxy-4-formamido-L-arabinose transferase (EC 2.4.2.53). Genes: pbgP (XPG1_1547, A0A068R1Q2)
  UDP-4-deoxy-4-formamido-beta-L-arabinose + di-trans,octa-cis-undecaprenyl phosphate = 4-deoxy-4-formamido-alpha-L-arabinopyranosyl di-trans,octa-cis-undecaprenyl phosphate + UDP [RHEA:27722]
Step 2 of 2: 4-deoxy-4-formamido-L-arabinose-phosphoundecaprenol deformylase (EC 3.5.1.n3). Genes: pbgP (XPG1_1549, A0A068R2E4)
  4-deoxy-4-formamido-alpha-L-arabinopyranosyl di-trans,octa-cis-undecaprenyl phosphate + H2O = 4-amino-4-deoxy-alpha-L-arabinopyranosyl di-trans,octa-cis-undecaprenyl phosphate + formate [RHEA:27734]
